Organism: Cryptococcus neoformans H99. Proteins placed by automatic annotation (unreviewed entries).

Sub-pathway: S-methyl-5-thio-alpha-D-ribose 1-phosphate from S-methyl-5'-thioadenosine (phosphorylase route)
Step 1 of 1: S-methyl-5'-thioadenosine phosphorylase (EC 2.4.2.28). Genes: CNAG_00165 (J9VDD8)
  S-methyl-5'-thioadenosine + phosphate = 5-(methylsulfanyl)-alpha-D-ribose 1-phosphate + adenine [RHEA:11852]

Sub-pathway: L-methionine from S-methyl-5-thio-alpha-D-ribose 1-phosphate
Step 1 of 6: S-methyl-5-thioribose-1-phosphate isomerase (EC 5.3.1.23). Genes: MRI1 (CNAG_04136, J9VTX2)
  5-(methylsulfanyl)-alpha-D-ribose 1-phosphate = 5-(methylsulfanyl)-D-ribulose 1-phosphate [RHEA:19989]
Step 2 of 6: methylthioribulose 1-phosphate dehydratase (EC 4.2.1.109). Genes: MDE1 (CNAG_05584, J9VZY2)
  5-(methylsulfanyl)-D-ribulose 1-phosphate = 5-methylsulfanyl-2,3-dioxopentyl phosphate + H2O [RHEA:15549]
Step 5 of 6: acireductone dioxygenase (Ni(2+)-requiring) (EC 1.13.11.53); acireductone dioxygenase (Fe(2+)-requiring) (EC 1.13.11.54). Genes: ADI1 (CNAG_05273, J9VM78)
  1,2-dihydroxy-5-(methylsulfanyl)pent-1-en-3-one + O2 = 3-(methylsulfanyl)propanoate + CO + formate + 2 H(+) [RHEA:14161]
  1,2-dihydroxy-5-(methylsulfanyl)pent-1-en-3-one + O2 = 4-methylsulfanyl-2-oxobutanoate + formate + 2 H(+) [RHEA:24504]

Pathway: L-methionine biosynthesis via salvage pathway (amino-acid biosynthesis) in Cryptococcus neoformans H99.
